RNA biosynthesis > DNA-binding transcriptional regulation > basic DNA-binding domain > basic leucine zipper (bZIP) domain > bZIP class-I transcription factor
Solanum tuberosum, MapMan bin assignment (Mercator4 v7, UniTato)

Identifier: 14.5.1.1.9
Parent bin: RNA biosynthesis > DNA-binding transcriptional regulation > basic DNA-binding domain > basic leucine zipper (bZIP) domain

Genes assigned to this bin (9):
- Soltu.DM.01G050330
- Soltu.DM.04G026570
- Soltu.DM.04G026750
- Soltu.DM.04G036300
- Soltu.DM.06G011430
- Soltu.DM.06G011870
- Soltu.DM.06G014230
- Soltu.DM.06G017610
- Sotub06g017620
